Organism: Oryza sativa Japonica Group
Source: MapMan bin assignment (MapMan store resource 541)

Genes assigned to this bin (1):
- LOC4338033 (uncharacterized LOC4338033)

MapMan bin: RNA processing > RNA modification > tRNA maturation > KEOPS/EKC threonylcarbamoyl-AMP synthase complex > component KAE1
Identifier: 16.2.4.2.1
Parent bin: RNA processing > RNA modification > tRNA maturation > KEOPS/EKC threonylcarbamoyl-AMP synthase complex
